# Efferocytosis - Amycolatopsis acidiphila
KEGG pathway aacd04148
Organism: Amycolatopsis acidiphila (Prokaryotes > Bacteria > Actinomycetota > Amycolatopsis)
Derived from the reference map by orthology, which does not show that the pathway is active here.
Class: Cellular Processes > Transport and catabolism

Genes:
  LWP59_35720: arginase family protein [K01476; EC 3.5.3.1]
  LWP59_29355: type III PLP-dependent enzyme [K01581; EC 4.1.1.17]
